Thiamine metabolism - Burkholderia humptydooensis FDAARGOS_899
KEGG pathway bhg00730
Organism: Burkholderia humptydooensis FDAARGOS_899 (Prokaryotes > Bacteria > Betaproteobacteria > Burkholderia)
Derived from the reference map by orthology, which does not show that the pathway is active here.
Class: Metabolism > Metabolism of cofactors and vitamins

## Thiamine salvage pathway, HMP/HET => TMP (module M00899, complete in this genome)
1) 5-(2-Hydroxyethyl)-4-methylthiazole => 4-Methyl-5-(2-phosphooxyethyl)thiazole. ATP + 5-(2-Hydroxyethyl)-4-methylthiazole <=> ADP + 4-Methyl-5-(2-phosphooxyethyl)thiazole (R04448, EC 2.7.1.50). Catalysed by hydroxyethylthiazole kinase: I6G56_22235.
2) New starting compound: 4-Amino-5-hydroxymethyl-2-methylpyrimidine => 4-Amino-2-methyl-5-(phosphooxymethyl)pyrimidine. ATP + 4-Amino-5-hydroxymethyl-2-methylpyrimidine <=> ADP + 4-Amino-2-methyl-5-(phosphooxymethyl)pyrimidine (R03471, EC 2.7.1.49). Catalysed by hydroxymethylpyrimidine/phosphomethylpyrimidine kinase: thiD (I6G56_13150), I6G56_16155, thiD (I6G56_22410).
3) 4-Amino-2-methyl-5-(phosphooxymethyl)pyrimidine => 4-Amino-5-hydroxymethyl-2-methylpyrimidine diphosphate. ATP + 4-Amino-2-methyl-5-(phosphooxymethyl)pyrimidine <=> ADP + 4-Amino-5-hydroxymethyl-2-methylpyrimidine diphosphate (R04509, EC 2.7.4.7). Catalysed by hydroxymethylpyrimidine/phosphomethylpyrimidine kinase: thiD, I6G56_16155.
4) 4-Amino-5-hydroxymethyl-2-methylpyrimidine diphosphate + 4-Methyl-5-(2-phosphooxyethyl)thiazole => Thiamin monophosphate. 4-Amino-5-hydroxymethyl-2-methylpyrimidine diphosphate + 4-Methyl-5-(2-phosphooxyethyl)thiazole <=> Diphosphate + Thiamin monophosphate (R03223, EC 2.5.1.3). Catalysed by thiamine-phosphate pyrophosphorylase: thiE (I6G56_18705).

## Thiamine biosynthesis, prokaryotes, AIR (+ DXP/glycine) => TMP/TPP (module M00895, partly present)
1) Sulfur-carrier protein => Adenylyl-[sulfur-carrier protein]. Reaction R07459. No gene is listed for this step.
2) Adenylyl-[sulfur-carrier protein] => Thiocarboxy-[sulfur-carrier protein]. Reaction R07461. No gene is listed for this step.
3) New starting compound: Glycine => Iminoglycine. Glycine + Oxygen <=> Iminoglycine + Hydrogen peroxide (R07463, EC 1.4.3.19). Catalysed by glycine oxidase: I6G56_18720.
4) 1-Deoxy-D-xylulose 5-phosphate + Iminoglycine + Thiocarboxy-[sulfur-carrier protein] => 2-[(2R,5Z)-2-Carboxy-4-methylthiazol-5(2H)-ylidene]ethyl phosphate. 1-Deoxy-D-xylulose 5-phosphate + Iminoglycine + Thiocarboxy-[sulfur-carrier protein] <=> 2-[(2R,5Z)-2-Carboxy-4-methylthiazol-5(2H)-ylidene]ethyl phosphate + Sulfur-carrier protein + 2 H2O (R10247, EC 2.8.1.10). Catalysed by thiazole synthase: I6G56_18710.
5) 2-[(2R,5Z)-2-Carboxy-4-methylthiazol-5(2H)-ylidene]ethyl phosphate => 2-(2-Carboxy-4-methylthiazol-5-yl)ethyl phosphate. Reaction R09977. No gene is listed for this step.
6) New starting compound: Aminoimidazole ribotide => 4-Amino-2-methyl-5-(phosphooxymethyl)pyrimidine. Aminoimidazole ribotide + S-Adenosyl-L-methionine <=> 4-Amino-2-methyl-5-(phosphooxymethyl)pyrimidine + 5'-Deoxyadenosine + L-Methionine + Formate + CO (R03472, EC 4.1.99.17). Catalysed by phosphomethylpyrimidine synthase: thiC (I6G56_08125).
7) 4-Amino-2-methyl-5-(phosphooxymethyl)pyrimidine => 4-Amino-5-hydroxymethyl-2-methylpyrimidine diphosphate. Reaction R04509 (thiD, I6G56_16155), as in step 3 of module M00899.
8) 4-Amino-5-hydroxymethyl-2-methylpyrimidine diphosphate + 2-(2-Carboxy-4-methylthiazol-5-yl)ethyl phosphate => Thiamin monophosphate. 4-Amino-5-hydroxymethyl-2-methylpyrimidine diphosphate + 2-(2-Carboxy-4-methylthiazol-5-yl)ethyl phosphate <=> Thiamin monophosphate + Diphosphate + CO2 (R10712, EC 2.5.1.3). Catalysed by thiamine-phosphate pyrophosphorylase: thiE.
9) Thiamin monophosphate => Thiamin diphosphate. ATP + Thiamin monophosphate <=> ADP + Thiamin diphosphate (R00617, EC 2.7.4.16). Catalysed by thiamine-monophosphate kinase: thiL (I6G56_17465).

## Further reactions
Thiamin monophosphate => Thiamine. Thiamin monophosphate + H2O <=> Thiamine + Orthophosphate (R02135, EC 3.1.3.1, 3.1.3.100). Catalysed by alkaline phosphatase: I6G56_03245, I6G56_03250; ribosome biogenesis GTPase / thiamine phosphate phosphatase: rsgA (I6G56_14685).
Thiamin diphosphate => Thiamin monophosphate. Thiamin diphosphate + H2O <=> Thiamin monophosphate + Orthophosphate (R00615, EC 3.6.1.-). Catalysed by ribosome biogenesis GTPase / thiamine phosphate phosphatase: rsgA.
Thiamin diphosphate => Thiamin triphosphate. Thiamin diphosphate + ADP <=> Thiamin triphosphate + AMP (R11319, EC 2.7.4.3). Catalysed by adenylate kinase: adk (I6G56_05445).
Thiamine => 5-(2-Hydroxyethyl)-4-methylthiazole. Thiamine + Pyridine <=> Heteropyrithiamine + 5-(2-Hydroxyethyl)-4-methylthiazole (R02863, EC 2.5.1.2). Catalysed by thiamine pyridinylase: bcmE (I6G56_22415).
D-Glyceraldehyde 3-phosphate + Pyruvate => 1-Deoxy-D-xylulose 5-phosphate. Pyruvate + D-Glyceraldehyde 3-phosphate <=> 1-Deoxy-D-xylulose 5-phosphate + CO2 (R05636, EC 2.2.1.7). Catalysed by 1-deoxy-D-xylulose-5-phosphate synthase: dxs (I6G56_26385).
[Enzyme]-cysteine + L-Cysteine => [Enzyme]-S-sulfanylcysteine. [Enzyme]-cysteine + L-Cysteine <=> [Enzyme]-S-sulfanylcysteine + L-Alanine (R07460, EC 2.8.1.7). Catalysed by cysteine desulfurase: I6G56_13640.

## Other genes on the map
I6G56_26980: thiamine phosphate synthase

## Modules complete in this genome
Thiamine salvage pathway, HMP/HET => TMP (M00899)
